Pathway: Methane metabolism - Ignavibacterium album
KEGG pathway ial00680
Organism: Ignavibacterium album (Prokaryotes > Bacteria > Ignavibacteriota > Ignavibacterium)
Projected from a reference pathway through KEGG orthologs, so not all of it need apply to this organism.
Class: Metabolism > Energy metabolism

[Serine biosynthesis, glycerate-3P => serine (module M00020, partly present)]
(1) 3-Phospho-D-glycerate => 3-Phosphonooxypyruvate. 3-Phospho-D-glycerate + NAD+ <=> 3-Phosphonooxypyruvate + NADH + H+ (R01513, EC 1.1.1.95). Catalysed by D-3-phosphoglycerate dehydrogenase / 2-oxoglutarate reductase: serA (IALB_0755), IALB_0782.
(2) 3-Phosphonooxypyruvate => O-Phospho-L-serine. O-Phospho-L-serine + 2-Oxoglutarate <=> 3-Phosphonooxypyruvate + L-Glutamate (R04173, EC 2.6.1.52). Catalysed by phosphoserine aminotransferase: serC (IALB_0155).
(3) O-Phospho-L-serine => L-Serine. Reaction R00582. No gene is listed for this step.

[Further reactions]
- Glycine => L-Serine. 5,10-Methylenetetrahydrofolate + Glycine + H2O <=> Tetrahydrofolate + L-Serine (R00945, EC 2.1.2.1). Catalysed by glycine hydroxymethyltransferase: glyA (IALB_1457).
- 2-Phospho-D-glycerate <=> Phosphoenolpyruvate. 2-Phospho-D-glycerate <=> Phosphoenolpyruvate + H2O (R00658, EC 4.2.1.11). Catalysed by enolase 1/2/3: IALB_2801.
- Oxaloacetate => (S)-Malate. (S)-Malate + NAD+ <=> Oxaloacetate + NADH + H+ (R00342, EC 1.1.1.37). Catalysed by malate dehydrogenase: mdh (IALB_2127).
- Acetate <=> Acetyl phosphate. ATP + Acetate <=> ADP + Acetyl phosphate (R00315, EC 2.7.2.1). Catalysed by acetate kinase: ackA (IALB_1277).
- Acetyl phosphate <=> Acetyl-CoA. Acetyl-CoA + Orthophosphate <=> CoA + Acetyl phosphate (R00230, EC 2.3.1.8). Catalysed by phosphate acetyltransferase: pta (IALB_0466).
- Acetate <=> Acetyl-CoA. ATP + Acetate + CoA <=> AMP + Diphosphate + Acetyl-CoA (R00235, EC 6.2.1.1). Catalysed by acetyl-CoA synthetase: acs (IALB_1143).
- (2R)-O-Phospho-3-sulfolactate => (2R)-3-Sulfolactate. (2R)-O-Phospho-3-sulfolactate + H2O <=> (2R)-3-Sulfolactate + Orthophosphate (R05789, EC 3.1.3.71). Catalysed by 2-phosphosulfolactate phosphatase: IALB_0648.
- (2R)-3-Sulfolactate => 3-Sulfopyruvate. (2R)-3-Sulfolactate + NAD+ <=> 3-Sulfopyruvate + NADH + H+ (R07136, EC 1.1.1.37). Catalysed by malate dehydrogenase: mdh.
- Glycerone phosphate <=> D-Fructose 1,6-bisphosphate. D-Fructose 1,6-bisphosphate <=> Glycerone phosphate + D-Glyceraldehyde 3-phosphate (R01068, EC 4.1.2.13). Catalysed by fructose-bisphosphate aldolase, class I: fbaB (IALB_0026).
- D-Fructose 1,6-bisphosphate => D-Fructose 6-phosphate. D-Fructose 1,6-bisphosphate + H2O <=> D-Fructose 6-phosphate + Orthophosphate (R00762, EC 3.1.3.11). Catalysed by fructose-1,6-bisphosphatase I: fbp (IALB_2637).
- D-Fructose 6-phosphate => D-Fructose 1,6-bisphosphate. ATP + D-Fructose 6-phosphate <=> ADP + D-Fructose 1,6-bisphosphate (R00756, EC 2.7.1.11). Catalysed by ATP-dependent phosphofructokinase / diphosphate-dependent phosphofructokinase: pfk (IALB_1980), pfk (IALB_2036).
- L-Serine => 5,10-Methylenetetrahydromethanopterin. L-Serine + 5,6,7,8-Tetrahydromethanopterin <=> 5,10-Methylenetetrahydromethanopterin + Glycine + H2O (R09099, EC 2.1.2.1). Catalysed by glycine hydroxymethyltransferase: glyA.
- 2-Phospho-D-glycerate <=> 3-Phospho-D-glycerate (R01518, EC 5.4.2.11). Catalysed by 2,3-bisphosphoglycerate-dependent phosphoglycerate mutase: gpm (IALB_2926).
- Formate => CO2. Formate + NAD+ <=> H+ + CO2 + NADH (R00519, EC 1.17.1.9). Catalysed by formate dehydrogenase iron-sulfur subunit: IALB_2426.
